Organism: Panicum hallii var. hallii ("HAL2")

Inferred computationally, by protein orthology, from the curated rice pathway; names of forms and residue numbers follow that pathway's proteins.

Steps (the source gives no order):

Step 1: isochorismate synthase, plastid stroma
Inputs: CRSM
Outputs: isochorismate
Location: plastid stroma
Catalysed by: GQ55_2G232000, isochorismate synthase activity (EC 5.4.4.2)
Where:
  CRSM = chorismic acid
  isochorismate = isochorismic acid

Step 2: Phenylalanine ammonia-lyase
Inputs: L-Phe
Outputs: NH3 + trans-cinnamate
Location: cytosol
Catalysed by: phenylalanine ammonia-lyase, phenylalanine ammonia-lyase activity (EC 4.3.1.24)
Where:
  L-Phe = L-phenylalanine zwitterion
  trans-cinnamate = trans-cinnamic acid
  phenylalanine ammonia-lyase = any of GQ55_7G213800, Homologues of phenylalanine ammonia-lyase (LOC_OS02G41680.1), GQ55_7G214000, GQ55_1G306700, GQ55_1G306800
  Homologues of phenylalanine ammonia-lyase (LOC_OS02G41680.1) = any of GQ55_1G307200, GQ55_1G307000, GQ55_1G307100
Follows, from another pathway: aromatic amino acid transferase
Leads on, in another pathway, to: Trans-cinnamate 4-monooxygenase

Participating genes (8): GQ55_1G306700, GQ55_1G306800, GQ55_1G307000, GQ55_1G307100, GQ55_1G307200, GQ55_2G232000, GQ55_7G213800, GQ55_7G214000

Pathway: Salicylate biosynthesis
Plant Reactome R-PHH-1119261; GO: salicylic acid biosynthetic process (GO:0009697)

Part of: Secondary metabolism